# Protein biosynthesis > translation initiation > mRNA loading > eIF-iso4F unwinding complex > component eIF-iso4G

Organism: Beta vulgaris
Source: MapMan bin assignment (PLAZA 5.0)

Genes assigned to this bin (2):
- EL10Ac8g18993
- EL10Ac8g18929

Identifier: 17.4.2.4.2
Parent bin: Protein biosynthesis > translation initiation > mRNA loading > eIF-iso4F unwinding complex
